# RNA processing > RNA modification > tRNA maturation > tRNA pseudouridylation > tRNA pseudouridine synthase (TruA)

Organism: Chenopodium quinoa
Source: MapMan bin assignment (MapMan store resource 546)

Genes assigned to this bin (11):
- aur62043952-ra
- aur62020726-ra
- aur62034929-ra
- aur62019106-ra
- aur62027987-ra
- aur62022311-ra
- aur62002543-ra
- aur62009718-ra
- aur62014364-ra
- aur62029962-ra
- aur62036228-ra

Identifier: 16.2.4.8.1
Parent bin: RNA processing > RNA modification > tRNA maturation > tRNA pseudouridylation
